L-histidine biosynthesis in Fusarium heterosporum

Class: Amino-acid biosynthesis. Proteins placed by automatic annotation (unreviewed entries).

Sub-pathway: L-histidine from 5-phospho-alpha-D-ribose 1-diphosphate
Step 1 of 9: ATP phosphoribosyltransferase (EC 2.4.2.17). Genes: FHETE_7277 (A0A8H5T1M5)
  1-(5-phospho-beta-D-ribosyl)-ATP + diphosphate = 5-phospho-alpha-D-ribose 1-diphosphate + ATP [RHEA:18473]
Step 3 of 9: phosphoribosyl-AMP cyclohydrolase (EC 3.5.4.19); phosphoribosyl-ATP diphosphatase (EC 3.6.1.31); histidinol dehydrogenase (EC 1.1.1.23). Genes: FHETE_7654 (A0A8H5T4M1)
  1-(5-phospho-beta-D-ribosyl)-5'-AMP + H2O = 1-(5-phospho-beta-D-ribosyl)-5-[(5-phospho-beta-D-ribosylamino)methylideneamino]imidazole-4-carboxamide [RHEA:20049]
  1-(5-phospho-beta-D-ribosyl)-ATP + H2O = 1-(5-phospho-beta-D-ribosyl)-5'-AMP + diphosphate + H(+) [RHEA:22828]
  L-histidinol + 2 NAD(+) + H2O = L-histidine + 2 NADH + 3 H(+) [RHEA:20641]
Step 4 of 9: 1-(5-phosphoribosyl)-5-[(5-phosphoribosylamino)methylideneamino]imidazole-4-carboxamide isomerase (EC 5.3.1.16). Genes: FHETE_5180 (A0A8H5WSQ8)
  1-(5-phospho-beta-D-ribosyl)-5-[(5-phospho-beta-D-ribosylamino)methylideneamino]imidazole-4-carboxamide = 5-[(5-phospho-1-deoxy-D-ribulos-1-ylimino)methylamino]-1-(5-phospho-beta-D-ribosyl)imidazole-4-carboxamide [RHEA:15469]
Step 5 of 9: imidazole glycerol-phosphate synthase (EC 4.3.2.10); glutaminase (EC 3.5.1.2). Genes: FHETE_11184 (A0A8H5SRC7)
  5-[(5-phospho-1-deoxy-D-ribulos-1-ylimino)methylamino]-1-(5-phospho-beta-D-ribosyl)imidazole-4-carboxamide + L-glutamine = D-erythro-1-(imidazol-4-yl)glycerol 3-phosphate + 5-amino-1-(5-phospho-beta-D-ribosyl)imidazole-4-carboxamide + L-glutamate + H(+) [RHEA:24793]
  L-glutamine + H2O = L-glutamate + NH4(+) [RHEA:15889]
Step 6 of 9: imidazoleglycerol-phosphate dehydratase (EC 4.2.1.19). Genes: FHETE_8994 (A0A8H5WFB0)
  D-erythro-1-(imidazol-4-yl)glycerol 3-phosphate = 3-(imidazol-4-yl)-2-oxopropyl phosphate + H2O [RHEA:11040]
Step 8 of 9: histidinol-phosphatase (EC 3.1.3.15). Genes: FHETE_3845 (A0A8H5TML4)
  L-histidinol phosphate + H2O = L-histidinol + phosphate [RHEA:14465]
Step 9 of 9: histidinol dehydrogenase (EC 1.1.1.23). Genes: FHETE_10840 (A0A8H5WE68)
  L-histidinol + 2 NAD(+) + H2O = L-histidine + 2 NADH + 3 H(+) [RHEA:20641]
